Nitrogen metabolism - Rhizobium grahamii
KEGG pathway rgr00910
Organism: Rhizobium grahamii (Prokaryotes > Bacteria > Alphaproteobacteria > Rhizobium)
Projected from a reference pathway through KEGG orthologs, so not all of it need apply to this organism.
Class: Metabolism > Energy metabolism

Denitrification, nitrate => nitrogen (module M00529, complete in this genome)
Step 1: Nitrate <=> Nitrite. Nitrite + Acceptor + H2O <=> Nitrate + Reduced acceptor (R00798, EC 1.7.99.-). Catalysed by assimilatory nitrate reductase catalytic subunit: FZ934_24650; nitrate reductase (cytochrome): napA (FZ934_20460); nitrate reductase (cytochrome), electron transfer subunit: FZ934_20455.
* Alternative to step 1: Nitrate => Nitrite. 2 Ferrocytochrome + Nitrate <=> 2 Ferricytochrome + Nitrite + H2O (R03071, EC 1.9.6.1). Catalysed by nitrate reductase (cytochrome): napA.
Step 2: Nitrite => Nitric oxide. Nitric oxide + H2O + Ferricytochrome c <=> Nitrite + Ferrocytochrome c + H+ (R00783, EC 1.7.2.1). Catalysed by nitrite reductase (NO-forming): nirK (FZ934_20315). Alternatively: Nitric oxide + H2O + Oxidized azurin <=> Nitrite + Reduced azurin + H+ (R00785, EC 1.7.2.1). Catalysed by nitrite reductase (NO-forming): nirK.
Step 3: Nitric oxide => Nitrous oxide. 2 Nitric oxide + 2 Ferrocytochrome c + 2 H+ <=> Nitrous oxide + 2 Ferricytochrome c + H2O (R00294, EC 1.7.2.5). Catalysed by nitric oxide reductase subunit C: FZ934_20425; nitric oxide reductase subunit B: FZ934_20430.
Step 4: Nitrous oxide => Nitrogen. Nitrogen + 2 Ferricytochrome c + H2O <=> Nitrous oxide + 2 Ferrocytochrome c + 2 H+ (R02804, EC 1.7.2.4). Catalysed by nitrous-oxide reductase: FZ934_20680.

Assimilatory nitrate reduction, nitrate => ammonia (module M00531, complete in this genome)
Step 1: Nitrate <=> Nitrite. Reaction R00798 (FZ934_24650, napA, FZ934_20455), as in step 1 of module M00529.
Step 2: Nitrite => Ammonia. Ammonia + 3 NAD+ + 2 H2O <=> Nitrite + 3 NADH + 3 H+ (R00787, EC 1.7.1.4). Catalysed by nitrite reductase [NAD(P)H] small subunit: nirD (FZ934_24655); nitrite reductase [NAD(P)H] large subunit: FZ934_24660. Alternatively: Ammonia + 3 NADP+ + 2 H2O <=> Nitrite + 3 NADPH + 3 H+ (R00789, EC 1.7.1.4). Catalysed by nitrite reductase [NAD(P)H] small subunit: nirD; nitrite reductase [NAD(P)H] large subunit: FZ934_24660.

Further reactions
* Carbamoyl phosphate => Carbamate. ATP + Carbamate <=> ADP + Carbamoyl phosphate (R01395, EC 2.7.2.2). Catalysed by carbamate kinase: arcC (FZ934_02195).
* Ammonia => L-Glutamine. ATP + L-Glutamate + Ammonia <=> ADP + Orthophosphate + L-Glutamine (R00253, EC 6.3.1.2). Catalysed by glutamine synthetase: FZ934_00785, FZ934_03265, glnA (FZ934_07465), FZ934_09405, FZ934_25195.
* L-Glutamate <=> Ammonia. L-Glutamate + NADP+ + H2O <=> 2-Oxoglutarate + Ammonia + NADPH + H+ (R00248, EC 1.4.1.13). Catalysed by glutamate synthase (NADPH) large chain: gltB (FZ934_13460); glutamate synthase (NADPH) small chain: FZ934_13455.
* L-Glutamine => L-Glutamate. 2 L-Glutamate + NADP+ <=> L-Glutamine + 2-Oxoglutarate + NADPH + H+ (R00114, EC 1.4.1.13). Catalysed by glutamate synthase (NADPH) large chain: gltB; glutamate synthase (NADPH) small chain: FZ934_13455.
* CO2 => HCO3-. HCO3- + H+ <=> CO2 + H2O (R10092, EC 4.2.1.1). Catalysed by carbonic anhydrase: FZ934_16255, FZ934_21955; carbonic anhydrase: FZ934_07985.
* 2-Nitropropane => Nitrite. Ethylnitronate + Oxygen + Reduced FMN <=> Acetaldehyde + Nitrite + FMN + H2O (R00025, EC 1.13.12.16). Catalysed by nitronate monooxygenase: FZ934_11065, FZ934_18915.
* Formamide => Ammonia + Formate. Formamide + H2O <=> Formate + Ammonia (R00524, EC 3.5.1.49). Catalysed by formamidase: FZ934_06715.

Other genes on the map
* FZ934_24665: NarK/NasA family nitrate transporter [K02575]

Modules complete in this genome
* Denitrification, nitrate => nitrogen (M00529)
* Assimilatory nitrate reduction, nitrate => ammonia (M00531)
